Pathway: Phenazine biosynthesis - Flavobacterium johnsoniae UW101
KEGG pathway fjo00405
Organism: Flavobacterium johnsoniae UW101 (Prokaryotes > Bacteria > Bacteroidota > Flavobacterium)
Genes are placed on KEGG's reference pathway by orthology. The organism may not use every step.
Class: Metabolism > Biosynthesis of other secondary metabolites

[Reactions]
* (5S,6S)-6-Amino-5-hydroxycyclohexa-1,3-diene-1-carboxylate <=> (1R,6S)-6-Amino-5-oxocyclohex-2-ene-1-carboxylate (R09707, EC 5.3.3.17). Catalysed by trans-2,3-dihydro-3-hydroxyanthranilate isomerase: Fjoh_2247.
* Chorismate => Anthranilate. Chorismate + L-Glutamine <=> Anthranilate + Pyruvate + L-Glutamate (R00986, EC 4.1.3.27). Catalysed by anthranilate synthase component I: Fjoh_4890; anthranilate synthase component II: Fjoh_4892.
